Organism: Spirodela polyrhiza
Source: MapMan bin assignment (PLAZA 5.0)

Protein (3):
Spipo4G0022100 Spipo17G0040100 Spipo15G0001800

Protein (1):
Spipo22G0033200

Protein (2):
Spipo24G0011100, Spipo2G0084500

MapMan bin: Cytoskeleton organisation > microtubular network > microtubule dynamics > microtubule (MT) plus-end-tracking
Identifier: 20.1.5.1
Parent bin: Cytoskeleton organisation > microtubular network > microtubule dynamics
Child terms with annotated genes: Cytoskeleton organisation > microtubular network > microtubule dynamics > microtubule (MT) plus-end-tracking > MT plus-end-tracking protein (EB1) (3); Cytoskeleton organisation > microtubular network > microtubule dynamics > microtubule (MT) plus-end-tracking > MT plus-end-tracking protein (GPT) (1); Cytoskeleton organisation > microtubular network > microtubule dynamics > microtubule (MT) plus-end-tracking > MT plus-end-tracking protein (SPR1) (2)
